Oxidoreductases: acting on superoxide as acceptor (EC 1.15) in the metabolic network seed_Seed192222_1 of Campylobacter jejuni subsp. jejuni serotype O:2 (strain ATCC 700819 / NCTC 11168)

- superoxide:superoxide oxidoreductase (rxn00206): 2 superoxide + 2 H(+) => H2O2 + O2 [cytoplasm]. Genes: peg.157. EC 1.15.1.1
